Organism: Schinkia azotoformans LMG 9581. Proteins placed by automatic annotation (unreviewed entries).

Member: phosphatidylglycerol--prolipoprotein diacylglyceryl transferase (EC 2.5.1.145). Genes: lgt (BAZO_07569, K6D5D4)
  L-cysteinyl-[prolipoprotein] + a 1,2-diacyl-sn-glycero-3-phospho-(1'-sn-glycerol) = an S-1,2-diacyl-sn-glyceryl-L-cysteinyl-[prolipoprotein] + sn-glycerol 1-phosphate + H(+) [RHEA:56712]

Pathway: lipoprotein biosynthesis (diacylglyceryl transfer) (protein modification) in Schinkia azotoformans LMG 9581.
